One subsystem of ecModel_batch (Yeast-Species-GEMs, ec_Saccharomyces_cerevisiae_GEM), a genome-scale metabolic model of Saccharomyces cerevisiae S288C: 54 reactions and 8 genes.

- decanoyl-CoA [peroxisome] + H2O [peroxisome] + 6.5552e-08 prot_P41903 [cytoplasm] => coenzyme A [peroxisome] + decanoate [peroxisome] + H+ [peroxisome]. peroxisomal acyl-CoA thioesterase (No1), encoded by TES1 [YJR019C].
- H2O [peroxisome] + lauroyl-CoA [peroxisome] + 6.5552e-08 prot_P41903 [cytoplasm] => coenzyme A [peroxisome] + H+ [peroxisome] + laurate [peroxisome]. peroxisomal acyl-CoA thioesterase (No1), encoded by TES1 [YJR019C].
- H2O [peroxisome] + palmitoyl-CoA [peroxisome] + 6.5552e-08 prot_P41903 [cytoplasm] => coenzyme A [peroxisome] + H+ [peroxisome] + palmitate [peroxisome]. peroxisomal acyl-CoA thioesterase (No1), encoded by TES1 [YJR019C].
- H2O [peroxisome] + myristoyl-CoA [peroxisome] + 6.5552e-08 prot_P41903 [cytoplasm] => coenzyme A [peroxisome] + H+ [peroxisome] + myristate [peroxisome]. peroxisomal acyl-CoA thioesterase (No1), encoded by TES1 [YJR019C].
- H2O [peroxisome] + stearoyl-CoA [peroxisome] + 6.5552e-08 prot_P41903 [cytoplasm] => coenzyme A [peroxisome] + H+ [peroxisome] + stearate [peroxisome]. peroxisomal acyl-CoA thioesterase (No1), encoded by TES1 [YJR019C].
- H2O [peroxisome] + octanoyl-CoA [peroxisome] + 6.5552e-08 prot_P41903 [cytoplasm] => coenzyme A [peroxisome] + H+ [peroxisome] + octanoate [peroxisome]. peroxisomal acyl-CoA thioesterase (No1), encoded by TES1 [YJR019C].
- H+ [mitochondrion] + NADPH [mitochondrion] + trans-but-2-enoyl-ACP [mitochondrion] + 0.0064599 prot_P38071 [cytoplasm] => NADP(+) [mitochondrion] + butanoyl-ACP [mitochondrion]. enoyl-ACP reductase (butanoyl-ACP) (No1), encoded by ETR1 [YBR026C].
- H+ [mitochondrion] + NADPH [mitochondrion] + trans-hex-2-enoyl-ACP [mitochondrion] + 0.0064599 prot_P38071 [cytoplasm] => NADP(+) [mitochondrion] + hexanoyl-ACP [mitochondrion]. enoyl-ACP reductase (hexanoyl-ACP) (No1), encoded by ETR1 [YBR026C].
- H+ [mitochondrion] + NADPH [mitochondrion] + trans-oct-2-enoyl-ACP [mitochondrion] + 0.0064599 prot_P38071 [cytoplasm] => NADP(+) [mitochondrion] + octanoyl-ACP [mitochondrion]. enoyl-ACP reductase (octanoyl-ACP) (No1), encoded by ETR1 [YBR026C].
- lauroyl-CoA [endoplasmic reticulum membrane] + malonyl-CoA [endoplasmic reticulum membrane] + H+ [endoplasmic reticulum membrane] + 3.8052e-05 prot_P39540 [cytoplasm] => carbon dioxide [endoplasmic reticulum membrane] + coenzyme A [endoplasmic reticulum membrane] + 3-oxotetradecanoyl-CoA [endoplasmic reticulum membrane]. elongase I (3-oxotetradecanoyl-CoA) (No1), encoded by ELO1 [YJL196C].
- H+ [endoplasmic reticulum membrane] + 3-oxotetradecanoyl-CoA [endoplasmic reticulum membrane] + NADPH [endoplasmic reticulum membrane] + 2.3641e-06 prot_P38286 [cytoplasm] => NADP(+) [endoplasmic reticulum membrane] + (S)-3-hydroxytetradecanoyl-CoA [endoplasmic reticulum membrane]. B-ketoacyl-CoA reductase ((S)-3-hydroxytetradecanoyl-CoA) (No1), encoded by IFA38 [YBR159W].
- (S)-3-hydroxytetradecanoyl-CoA [endoplasmic reticulum membrane] + 2.9551e-10 prot_P40857 [cytoplasm] => H2O [endoplasmic reticulum membrane] + trans-tetradec-2-enoyl-CoA [endoplasmic reticulum membrane]. B-hydroxyacyl-CoA dehydratase (trans-tetradec-2-enoyl-CoA) (No1), encoded by PHS1 [YJL097W].
- H+ [endoplasmic reticulum membrane] + NADPH [endoplasmic reticulum membrane] + trans-tetradec-2-enoyl-CoA [endoplasmic reticulum membrane] + 0.0064599 prot_Q99190 [cytoplasm] => myristoyl-CoA [endoplasmic reticulum membrane] + NADP(+) [endoplasmic reticulum membrane]. trans-2-enoyl-CoA reductase (n-C14:0CoA) (No1), encoded by TSC13 [YDL015C].
- malonyl-CoA [endoplasmic reticulum membrane] + H+ [endoplasmic reticulum membrane] + myristoyl-CoA [endoplasmic reticulum membrane] + 2.0129e-05 prot_P39540 [cytoplasm] => carbon dioxide [endoplasmic reticulum membrane] + coenzyme A [endoplasmic reticulum membrane] + 3-oxopalmitoyl-CoA [endoplasmic reticulum membrane]. elongase I (3-oxopalmitoyl-CoA) (No1), encoded by ELO1 [YJL196C].
- H+ [endoplasmic reticulum membrane] + 3-oxopalmitoyl-CoA [endoplasmic reticulum membrane] + NADPH [endoplasmic reticulum membrane] + 2.3641e-06 prot_P38286 [cytoplasm] => NADP(+) [endoplasmic reticulum membrane] + (S)-3-hydroxypalmitoyl-CoA [endoplasmic reticulum membrane]. B-ketoacyl-CoA reductase ((S)-3-hydroxypalmitoyl-CoA) (No1), encoded by IFA38 [YBR159W].
- (S)-3-hydroxypalmitoyl-CoA [endoplasmic reticulum membrane] + 2.9551e-10 prot_P40857 [cytoplasm] => H2O [endoplasmic reticulum membrane] + trans-hexadec-2-enoyl-CoA [endoplasmic reticulum membrane]. B-hydroxyacyl-CoA dehydratase (trans-hexadec-2-enoyl-CoA) (No1), encoded by PHS1 [YJL097W].
- H+ [endoplasmic reticulum membrane] + NADPH [endoplasmic reticulum membrane] + trans-hexadec-2-enoyl-CoA [endoplasmic reticulum membrane] + 0.0064599 prot_Q99190 [cytoplasm] => palmitoyl-CoA [endoplasmic reticulum membrane] + NADP(+) [endoplasmic reticulum membrane]. trans-2-enoyl-CoA reductase (n-C16:0CoA) (No1), encoded by TSC13 [YDL015C].
- malonyl-CoA [endoplasmic reticulum membrane] + H+ [endoplasmic reticulum membrane] + palmitoyl-CoA [endoplasmic reticulum membrane] + 3.8052e-05 prot_P25358 [cytoplasm] => carbon dioxide [endoplasmic reticulum membrane] + coenzyme A [endoplasmic reticulum membrane] + 3-oxooctadecanoyl-CoA [endoplasmic reticulum membrane]. elongase II (3-oxooctadecanoyl-CoA) (No1), encoded by ELO2 [YCR034W].
- H+ [endoplasmic reticulum membrane] + 3-oxooctadecanoyl-CoA [endoplasmic reticulum membrane] + NADPH [endoplasmic reticulum membrane] + 2.3641e-06 prot_P38286 [cytoplasm] => NADP(+) [endoplasmic reticulum membrane] + 3-hydroxyoctadecanoyl-CoA [endoplasmic reticulum membrane]. B-ketoacyl-CoA reductase (3-hydroxyoctadecanoyl-CoA) (No1), encoded by IFA38 [YBR159W].
- 3-hydroxyoctadecanoyl-CoA [endoplasmic reticulum membrane] + 2.9551e-10 prot_P40857 [cytoplasm] => H2O [endoplasmic reticulum membrane] + trans-octadec-2-enoyl-CoA [endoplasmic reticulum membrane]. B-hydroxyacyl-CoA dehydratase (trans-octadec-2-enoyl-CoA) (No1), encoded by PHS1 [YJL097W].
- H+ [endoplasmic reticulum membrane] + NADPH [endoplasmic reticulum membrane] + trans-octadec-2-enoyl-CoA [endoplasmic reticulum membrane] + 0.0064599 prot_Q99190 [cytoplasm] => stearoyl-CoA [endoplasmic reticulum membrane] + NADP(+) [endoplasmic reticulum membrane]. trans-2-enoyl-CoA reductase (n-C18:0CoA) (No1), encoded by TSC13 [YDL015C].
- malonyl-CoA + H+ + stearoyl-CoA => pmet_r_2157 in the endoplasmic reticulum membrane. elongase II or III (3-oxoicosanoyl-CoA) (arm), encoded by ELO2 [YCR034W] or ELO3 [YLR372W].
- 3.8052e-05 prot_P25358 [cytoplasm] + pmet_r_2157 [endoplasmic reticulum membrane] => carbon dioxide [endoplasmic reticulum membrane] + coenzyme A [endoplasmic reticulum membrane] + 3-oxoicosanoyl-CoA [endoplasmic reticulum membrane]. elongase II or III (3-oxoicosanoyl-CoA) (No1), encoded by ELO2 [YCR034W].
- H+ [endoplasmic reticulum membrane] + 3-oxoicosanoyl-CoA [endoplasmic reticulum membrane] + NADPH [endoplasmic reticulum membrane] + 2.3641e-06 prot_P38286 [cytoplasm] => NADP(+) [endoplasmic reticulum membrane] + 3-hydroxyicosanoyl-CoA [endoplasmic reticulum membrane]. B-ketoacyl-CoA reductase (3-hydroxyicosanoyl-CoA) (No1), encoded by IFA38 [YBR159W].
- 3-hydroxyicosanoyl-CoA [endoplasmic reticulum membrane] + 2.9551e-10 prot_P40857 [cytoplasm] => H2O [endoplasmic reticulum membrane] + trans-icos-2-enoyl-CoA [endoplasmic reticulum membrane]. B-hydroxyacyl-CoA dehydratase (trans-icos-2-enoyl-CoA) (No1), encoded by PHS1 [YJL097W].
- H+ [endoplasmic reticulum membrane] + NADPH [endoplasmic reticulum membrane] + trans-icos-2-enoyl-CoA [endoplasmic reticulum membrane] + 0.0064599 prot_Q99190 [cytoplasm] => icosanoyl-CoA [endoplasmic reticulum membrane] + NADP(+) [endoplasmic reticulum membrane]. trans-2-enoyl-CoA reductase (n-C20:0CoA) (No1), encoded by TSC13 [YDL015C].
- malonyl-CoA + H+ + icosanoyl-CoA => pmet_r_2158 in the endoplasmic reticulum membrane. elongase II or III (3-oxodocosanoyl-CoA) (arm), encoded by ELO2 [YCR034W] or ELO3 [YLR372W].
- 3.8052e-05 prot_P25358 [cytoplasm] + pmet_r_2158 [endoplasmic reticulum membrane] => carbon dioxide [endoplasmic reticulum membrane] + coenzyme A [endoplasmic reticulum membrane] + 3-oxodocosanoyl-CoA [endoplasmic reticulum membrane]. elongase II or III (3-oxodocosanoyl-CoA) (No1), encoded by ELO2 [YCR034W].
- H+ [endoplasmic reticulum membrane] + 3-oxodocosanoyl-CoA [endoplasmic reticulum membrane] + NADPH [endoplasmic reticulum membrane] + 2.3641e-06 prot_P38286 [cytoplasm] => NADP(+) [endoplasmic reticulum membrane] + 3-hydroxydocosanoyl-CoA [endoplasmic reticulum membrane]. B-ketoacyl-CoA reductase (3-hydroxydocosanoyl-CoA) (No1), encoded by IFA38 [YBR159W].
- 3-hydroxydocosanoyl-CoA [endoplasmic reticulum membrane] + 2.9551e-10 prot_P40857 [cytoplasm] => H2O [endoplasmic reticulum membrane] + trans-docos-2-enoyl-CoA [endoplasmic reticulum membrane]. B-hydroxyacyl-CoA dehydratase (trans-docos-2-enoyl-CoA) (No1), encoded by PHS1 [YJL097W].
- H+ [endoplasmic reticulum membrane] + NADPH [endoplasmic reticulum membrane] + trans-docos-2-enoyl-CoA [endoplasmic reticulum membrane] + 0.0064599 prot_Q99190 [cytoplasm] => docosanoyl-CoA [endoplasmic reticulum membrane] + NADP(+) [endoplasmic reticulum membrane]. trans-2-enoyl-CoA reductase (n-C22:0CoA) (No1), encoded by TSC13 [YDL015C].
- malonyl-CoA + H+ + docosanoyl-CoA => pmet_r_2159 in the endoplasmic reticulum membrane. elongase II or III (3-oxotetracosanoyl-CoA) (arm), encoded by ELO2 [YCR034W] or ELO3 [YLR372W].
- 3.8052e-05 prot_P25358 [cytoplasm] + pmet_r_2159 [endoplasmic reticulum membrane] => carbon dioxide [endoplasmic reticulum membrane] + coenzyme A [endoplasmic reticulum membrane] + 3-oxotetracosanoyl-CoA [endoplasmic reticulum membrane]. elongase II or III (3-oxotetracosanoyl-CoA) (No1), encoded by ELO2 [YCR034W].
- H+ [endoplasmic reticulum membrane] + 3-oxotetracosanoyl-CoA [endoplasmic reticulum membrane] + NADPH [endoplasmic reticulum membrane] + 2.3641e-06 prot_P38286 [cytoplasm] => NADP(+) [endoplasmic reticulum membrane] + 3-hydroxytetracosanoyl-CoA [endoplasmic reticulum membrane]. B-ketoacyl-CoA reductase (3-hydroxytetracosanoyl-CoA) (No1), encoded by IFA38 [YBR159W].
- 3-hydroxytetracosanoyl-CoA [endoplasmic reticulum membrane] + 2.9551e-10 prot_P40857 [cytoplasm] => H2O [endoplasmic reticulum membrane] + trans-tetracos-2-enoyl-CoA [endoplasmic reticulum membrane]. B-hydroxyacyl-CoA dehydratase (trans-tetracos-2-enoyl-CoA) (No1), encoded by PHS1 [YJL097W].
- H+ [endoplasmic reticulum membrane] + NADPH [endoplasmic reticulum membrane] + trans-tetracos-2-enoyl-CoA [endoplasmic reticulum membrane] + 0.0064599 prot_Q99190 [cytoplasm] => tetracosanoyl-CoA [endoplasmic reticulum membrane] + NADP(+) [endoplasmic reticulum membrane]. trans-2-enoyl-CoA reductase (n-C24:0CoA) (No1), encoded by TSC13 [YDL015C].
- malonyl-CoA [endoplasmic reticulum membrane] + H+ [endoplasmic reticulum membrane] + tetracosanoyl-CoA [endoplasmic reticulum membrane] + 3.8052e-05 prot_P40319 [cytoplasm] => carbon dioxide [endoplasmic reticulum membrane] + coenzyme A [endoplasmic reticulum membrane] + 3-oxohexacosanoyl-CoA [endoplasmic reticulum membrane]. elongase III (3-oxohexacosanoyl-CoA) (No1), encoded by ELO3 [YLR372W].
- H+ [endoplasmic reticulum membrane] + 3-oxohexacosanoyl-CoA [endoplasmic reticulum membrane] + NADPH [endoplasmic reticulum membrane] + 2.3641e-06 prot_P38286 [cytoplasm] => NADP(+) [endoplasmic reticulum membrane] + (S)-3-hydroxyhexacosanoyl-CoA [endoplasmic reticulum membrane]. B-ketoacyl-CoA reductase ((S)-3-hydroxyhexacosanoyl-CoA) (No1), encoded by IFA38 [YBR159W].
- (S)-3-hydroxyhexacosanoyl-CoA [endoplasmic reticulum membrane] + 2.9551e-10 prot_P40857 [cytoplasm] => H2O [endoplasmic reticulum membrane] + trans-hexacos-2-enoyl-CoA [endoplasmic reticulum membrane]. B-hydroxyacyl-CoA dehydratase (trans-hexacos-2-enoyl-CoA) (No1), encoded by PHS1 [YJL097W].
- H+ [endoplasmic reticulum membrane] + NADPH [endoplasmic reticulum membrane] + trans-hexacos-2-enoyl-CoA [endoplasmic reticulum membrane] + 0.0064599 prot_Q99190 [cytoplasm] => NADP(+) [endoplasmic reticulum membrane] + hexacosanoyl-CoA [endoplasmic reticulum membrane]. trans-2-enoyl-CoA reductase (n-C26:0CoA) (No1), encoded by TSC13 [YDL015C].
- H2O [endoplasmic reticulum membrane] + trans-hexacos-2-enoyl-CoA [endoplasmic reticulum membrane] + 2.9551e-10 prot_P40857 [cytoplasm] => (S)-3-hydroxyhexacosanoyl-CoA [endoplasmic reticulum membrane]. B-hydroxyacyl-CoA dehydratase (trans-hexacos-2-enoyl-CoA) (reversible) (No1), encoded by PHS1 [YJL097W].
- H2O [endoplasmic reticulum membrane] + trans-tetracos-2-enoyl-CoA [endoplasmic reticulum membrane] + 2.9551e-10 prot_P40857 [cytoplasm] => 3-hydroxytetracosanoyl-CoA [endoplasmic reticulum membrane]. B-hydroxyacyl-CoA dehydratase (trans-tetracos-2-enoyl-CoA) (reversible) (No1), encoded by PHS1 [YJL097W].
- 3.8052e-05 prot_P40319 [cytoplasm] + pmet_r_2159 [endoplasmic reticulum membrane] => carbon dioxide [endoplasmic reticulum membrane] + coenzyme A [endoplasmic reticulum membrane] + 3-oxotetracosanoyl-CoA [endoplasmic reticulum membrane]. elongase II or III (3-oxotetracosanoyl-CoA) (No2), encoded by ELO3 [YLR372W].
- H2O [endoplasmic reticulum membrane] + trans-docos-2-enoyl-CoA [endoplasmic reticulum membrane] + 2.9551e-10 prot_P40857 [cytoplasm] => 3-hydroxydocosanoyl-CoA [endoplasmic reticulum membrane]. B-hydroxyacyl-CoA dehydratase (trans-docos-2-enoyl-CoA) (reversible) (No1), encoded by PHS1 [YJL097W].
- 3.8052e-05 prot_P40319 [cytoplasm] + pmet_r_2158 [endoplasmic reticulum membrane] => carbon dioxide [endoplasmic reticulum membrane] + coenzyme A [endoplasmic reticulum membrane] + 3-oxodocosanoyl-CoA [endoplasmic reticulum membrane]. elongase II or III (3-oxodocosanoyl-CoA) (No2), encoded by ELO3 [YLR372W].
- H2O [endoplasmic reticulum membrane] + trans-icos-2-enoyl-CoA [endoplasmic reticulum membrane] + 2.9551e-10 prot_P40857 [cytoplasm] => 3-hydroxyicosanoyl-CoA [endoplasmic reticulum membrane]. B-hydroxyacyl-CoA dehydratase (trans-icos-2-enoyl-CoA) (reversible) (No1), encoded by PHS1 [YJL097W].
- pmet_r_2157 [endoplasmic reticulum membrane] + 3.8052e-05 prot_P40319 [cytoplasm] => carbon dioxide [endoplasmic reticulum membrane] + coenzyme A [endoplasmic reticulum membrane] + 3-oxoicosanoyl-CoA [endoplasmic reticulum membrane]. elongase II or III (3-oxoicosanoyl-CoA) (No2), encoded by ELO3 [YLR372W].
- H2O [endoplasmic reticulum membrane] + trans-octadec-2-enoyl-CoA [endoplasmic reticulum membrane] + 2.9551e-10 prot_P40857 [cytoplasm] => 3-hydroxyoctadecanoyl-CoA [endoplasmic reticulum membrane]. B-hydroxyacyl-CoA dehydratase (trans-octadec-2-enoyl-CoA) (reversible) (No1), encoded by PHS1 [YJL097W].
- H2O [endoplasmic reticulum membrane] + trans-hexadec-2-enoyl-CoA [endoplasmic reticulum membrane] + 2.9551e-10 prot_P40857 [cytoplasm] => (S)-3-hydroxypalmitoyl-CoA [endoplasmic reticulum membrane]. B-hydroxyacyl-CoA dehydratase (trans-hexadec-2-enoyl-CoA) (reversible) (No1), encoded by PHS1 [YJL097W].
- H2O [endoplasmic reticulum membrane] + trans-tetradec-2-enoyl-CoA [endoplasmic reticulum membrane] + 2.9551e-10 prot_P40857 [cytoplasm] => (S)-3-hydroxytetradecanoyl-CoA [endoplasmic reticulum membrane]. B-hydroxyacyl-CoA dehydratase (trans-tetradec-2-enoyl-CoA) (reversible) (No1), encoded by PHS1 [YJL097W].
- H2O [peroxisome] + butanoyl-CoA [peroxisome] + 6.5552e-08 prot_P41903 [cytoplasm] => coenzyme A [peroxisome] + H+ [peroxisome] + butyrate [peroxisome]. peroxisomal acyl-CoA thioesterase (4:0) (No1), encoded by TES1 [YJR019C].
- H2O [peroxisome] + hexanoyl-CoA [peroxisome] + 6.5552e-08 prot_P41903 [cytoplasm] => coenzyme A [peroxisome] + H+ [peroxisome] + hexanoate [peroxisome]. peroxisomal acyl-CoA thioesterase (6:0) (No1), encoded by TES1 [YJR019C].
- H2O [peroxisome] + palmitoleoyl-CoA(4-) [peroxisome] + 6.5552e-08 prot_P41903 [cytoplasm] => coenzyme A [peroxisome] + H+ [peroxisome] + palmitoleate [peroxisome]. peroxisomal acyl-CoA thioesterase (16:1) (No1), encoded by TES1 [YJR019C].
- H2O [peroxisome] + oleoyl-CoA [peroxisome] + 6.5552e-08 prot_P41903 [cytoplasm] => coenzyme A [peroxisome] + H+ [peroxisome] + oleate [peroxisome]. peroxisomal acyl-CoA thioesterase (18:1) (No1), encoded by TES1 [YJR019C].

Genes: TES1, ETR1, ELO1, ELO2, ELO3, IFA38, PHS1, TSC13

Subsystem: Fatty acid elongation